Organism: Oryza alta
Source: MapMan bin assignment (PLAZA 5.0)

Genes assigned to this bin (21):
GWHGAZTO006342, GWHGAZTO011114, GWHGAZTO019079, GWHGAZTO027339, GWHGAZTO029763, GWHGAZTO032886, GWHGAZTO034886, GWHGAZTO041141, GWHGAZTO042721, GWHGAZTO044977, GWHGAZTO053348, GWHGAZTO058675, GWHGAZTO062976, GWHGAZTO070696, GWHGAZTO077214, GWHGAZTO079450, GWHGAZTO081914, GWHGAZTO083791, GWHGAZTO090384, GWHGAZTO090385, GWHGAZTO092499

MapMan bin: Chromatin organisation > post-translational histone modification > PRC1 bifunctional histone ubiquitination and methylation reader complex > associated factors > methylation reader (Alfin)
Identifier: 12.3.6.2.2
Parent bin: Chromatin organisation > post-translational histone modification > PRC1 bifunctional histone ubiquitination and methylation reader complex > associated factors
